Lysine degradation - Thermomonas aquatica
KEGG pathway thes00310
Organism: Thermomonas aquatica (Prokaryotes > Bacteria > other Gammaproteobacteria > Thermomonas)
Projected from a reference pathway through KEGG orthologs, so not all of it need apply to this organism.
Class: Metabolism > Amino acid metabolism

## Reactions
* Glutaryl-CoA => Crotonoyl-CoA. Glutaryl-CoA + Electron-transferring flavoprotein <=> Crotonoyl-CoA + Reduced electron-transferring flavoprotein + CO2 (R02488, EC 1.3.8.6). Catalysed by glutaryl-CoA dehydrogenase: FHQ07_00025.
* Crotonoyl-CoA => (S)-3-Hydroxybutanoyl-CoA. (S)-3-Hydroxybutanoyl-CoA <=> Crotonoyl-CoA + H2O (R03026, EC 4.2.1.17). Catalysed by 3-hydroxyacyl-CoA dehydrogenase / enoyl-CoA hydratase / 3-hydroxybutyryl-CoA epimerase: FHQ07_03080.
* (S)-3-Hydroxybutanoyl-CoA <=> Acetoacetyl-CoA. (S)-3-Hydroxybutanoyl-CoA + NAD+ <=> Acetoacetyl-CoA + NADH + H+ (R01975, EC 1.1.1.35). Catalysed by 3-hydroxyacyl-CoA dehydrogenase / enoyl-CoA hydratase / 3-hydroxybutyryl-CoA epimerase: FHQ07_03080.
* Acetoacetyl-CoA => Acetyl-CoA. 2 Acetyl-CoA <=> CoA + Acetoacetyl-CoA (R00238, EC 2.3.1.9). Catalysed by acetyl-CoA C-acetyltransferase: FHQ07_02280, FHQ07_08040.
* L-2-Aminoadipate 6-semialdehyde <=> L-2-Aminoadipate (R13037). Catalysed by L-aminoadipate-semialdehyde dehydrogenase: FHQ07_02890.
* [Dihydrolipoyllysine-residue succinyltransferase] S-glutaryldihydrolipoyllysine => Glutaryl-CoA. Glutaryl-CoA + Enzyme N6-(dihydrolipoyl)lysine <=> CoA + [Dihydrolipoyllysine-residue succinyltransferase] S-glutaryldihydrolipoyllysine (R02571, EC 2.3.1.61). Catalysed by 2-oxoglutarate dehydrogenase E2 component (dihydrolipoamide succinyltransferase): sucB (FHQ07_01430).
* Enzyme N6-(dihydrolipoyl)lysine => Enzyme N6-(lipoyl)lysine. Enzyme N6-(dihydrolipoyl)lysine + NAD+ <=> Enzyme N6-(lipoyl)lysine + NADH + H+ (R07618, EC 1.8.1.4). Catalysed by dihydrolipoyl dehydrogenase: lpdA (FHQ07_01435), lpdA (FHQ07_10140).
